Organism: Sus scrofa
Source: Rat Genome Database Pathway Ontology annotations
Evidence codes: ISO sequence orthology

Genes annotated directly: ISO from SMPDB (60):
- ABCC8 (ATP binding cassette subfamily C member 8)
- ABCC9 (ATP binding cassette subfamily C member 9)
- ADRB1 (adrenoceptor beta 1)
- AGTR1 (angiotensin II receptor type 1)
- ALG10 (ALG10 alpha-1,2-glucosyltransferase)
- ATP1A1 (ATPase Na+/K+ transporting subunit alpha 1)
- ATP1A2 (ATPase Na+/K+ transporting subunit alpha 2)
- ATP1A3 (ATPase Na+/K+ transporting subunit alpha 3)
- ATP1A4 (ATPase Na+/K+ transporting subunit alpha 4)
- ATP1B1 (ATPase Na+/K+ transporting subunit beta 1)
- ATP1B2 (ATPase Na+/K+ transporting subunit beta 2)
- ATP1B3 (ATPase Na+/K+ transporting subunit beta 3)
- ATP1B4 (ATPase Na+/K+ transporting family member beta 4)
- ATP2A2 (ATPase sarcoplasmic/endoplasmic reticulum Ca2+ transporting 2)
- CACNA1C (calcium voltage-gated channel subunit alpha1 C)
- CACNA1G (calcium voltage-gated channel subunit alpha1 G)
- CACNA1H (calcium voltage-gated channel subunit alpha1 H)
- CACNA2D2 (calcium voltage-gated channel auxiliary subunit alpha2delta 2)
- CACNB1 (calcium voltage-gated channel auxiliary subunit beta 1)
- CALM1 (calmodulin 1)
- CHRM2 (cholinergic receptor muscarinic 2)
- DLG1 (discs large MAGUK scaffold protein 1)
- FXYD2 (FXYD domain containing ion transport regulator 2)
- HCN4 (hyperpolarization activated cyclic nucleotide gated potassium channel 4)
- ITPR1 (inositol 1,4,5-trisphosphate receptor type 1)
- KCNA5 (potassium voltage-gated channel subfamily A member 5)
- KCND3 (potassium voltage-gated channel subfamily D member 3)
- KCNE1 (potassium voltage-gated channel subfamily E regulatory subunit 1)
- KCNE2 (potassium voltage-gated channel subfamily E regulatory subunit 2)
- KCNH2 (potassium voltage-gated channel subfamily H member 2)
- KCNIP2 (potassium voltage-gated channel interacting protein 2)
- KCNJ11 (potassium inwardly rectifying channel subfamily J member 11)
- KCNJ2 (potassium inwardly rectifying channel subfamily J member 2)
- KCNJ3 (potassium inwardly rectifying channel subfamily J member 3)
- KCNJ4 (potassium inwardly rectifying channel subfamily J member 4)
- KCNJ5 (potassium inwardly rectifying channel subfamily J member 5)
- KCNJ8 (potassium inwardly rectifying channel subfamily J member 8)
- KCNK1 (potassium two pore domain channel subfamily K member 1)
- KCNQ1 (potassium voltage-gated channel subfamily Q member 1)
- MYLK (myosin light chain kinase)
- PLCB1 (phospholipase C beta 1)
- PLN (phospholamban)
- PRKACA (protein kinase cAMP-activated catalytic subunit alpha)
- PRKAR1A (protein kinase cAMP-dependent type I regulatory subunit alpha)
- RYR2 (ryanodine receptor 2)
- SCN5A (sodium voltage-gated channel alpha subunit 5)
- SLC8A1 (solute carrier family 8 member A1)
- SNTA1 (syntrophin alpha 1)
- SNTB1 (syntrophin beta 1)
- SNTB2 (syntrophin beta 2)
- TNNC1 (troponin C1, slow skeletal and cardiac type)
- TNNC2 (troponin C2, fast skeletal type)
- TNNI1 (troponin I1, slow skeletal type)
- TNNI2 (troponin I2, fast skeletal type)
- TNNI3 (troponin I3, cardiac type)
- TNNT1 (troponin T1, slow skeletal type)
- TNNT2 (troponin T2, cardiac type)
- TNNT3 (troponin T3, fast skeletal type)
- TPM1 (tropomyosin 1)
- TPM2 (tropomyosin 2)

Pathway: quinidine pharmacodynamics pathway
The pathway of quinidine-target interaction and of the biochemical or physiological responses to drug. Its primary action is blocking the fast inward sodium current. However, it can impact on other currents and channels, such as the slow inward calcium, the rapid and slow components of the delayed potassium, and the inward potassium rectifier currents, and the ATP-sensitive potassium channel. Genetic variations can cause differences in the response of the organism to the drug.
Identifier: PW:0001851
Parent terms: is a quinidine drug pathway
